Organism: Planktothrix agardhii No.976, genome GCF_904830935.1 (Cyanobacteriota); 12 of 27 orthologous groups of one pathway present.

- GspE, Type II secretion system/type IV pilus assembly ATPase GspE/PulE/PilB (COG2804): NMG88_RS15945 (WP_235751453.1, 249 aa), NMG88_RS18315 (WP_042153548.1, 667 aa)
- GspF, Type II secretion system/type IV pilus membrane platform protein GspF/PulF/PilC (COG1459): NMG88_RS12675 (WP_042154909.1, 298 aa), NMG88_RS18305 (WP_227350428.1, 377 aa)
- GspL, Type II secretion system/type IV pilus alignment protein GspL/PulL/PilM (COG4972): NMG88_RS13100 (WP_042154823.1, 363 aa)
- GspM, Type II secretion system/type IV pilus alignment protein GspM/PulM/PilN (COG3166): NMG88_RS13105 (WP_027249915.1, 279 aa)
- GspO, Type II secretion system/type IV prepilin peptidase GspO/PulO/PilD (COG1989): NMG88_RS05790 (WP_042152599.1, 267 aa)
- GspO, Type II secretion system/type IV prepilin peptidase GspO/PulO/PilD (COG2165): NMG88_RS00990 (WP_254035017.1, 222 aa), NMG88_RS00995 (WP_254035018.1, 204 aa), NMG88_RS01005 (WP_254035020.1, 214 aa)
- ComE, Type II secretion system/DNA uptake membrane channel ComE/HofQ (COG4796): NMG88_RS13115 (WP_254035502.1, 775 aa)
- PilO, Type II secretion system/type IV pilus alignment protein PilO (COG3167): NMG88_RS13110 (WP_042154821.1, 262 aa)
- PilE, Type IV pilus minor pilin/pseudopilin PilE (COG4968): NMG88_RS12155 (WP_254035451.1, 174 aa)
- PilF, Type IV pilus assembly pilotin PilF, contains TPR repeats (COG3063): NMG88_RS01770 (WP_254035051.1, 1106 aa), NMG88_RS05095 (WP_254035167.1, 510 aa), NMG88_RS08310 (WP_227365882.1, 640 aa), NMG88_RS12220 (WP_254035459.1, 1008 aa), NMG88_RS15670 (WP_254035590.1, 1097 aa), NMG88_RS20760 (WP_042156465.1, 302 aa)
- PilT, Type IV pilus retraction ATPase PilT/PilU (COG2805): NMG88_RS04625 (WP_227351457.1, 389 aa), NMG88_RS17800 (WP_026796283.1, 415 aa), NMG88_RS18310 (WP_042153550.1, 366 aa)
- PilW, Type IV pilus minor pilin/pseudopilin PilW (COG4966): NMG88_RS01000 (WP_254035019.1, 318 aa)
Not found in this genome: EpsS (COG6003), FimT (COG4970), GspC (COG3031), GspD (COG1450), GspN (COG6001), GspS (COG6002), PulJ (COG4795), FimV (COG3170), PilA (COG4969), PilJ (COG6004), PilV (COG4967), PilX (COG4726), PilY1 (COG3419), PilX2 (COG6006), PilY2 (COG6005)

Pathway or system: Type II secretion/Type IV pili.
